Pyrimidine salvage in Zophobihabitans entericus IPMB12

Genome GCF_011745665.1 (Gammaproteobacteria); 6 of 11 orthologous groups present.

- SsnA, Cytosine deaminase (COG0402; EC 3.5.4.1): IPMB12_RS01920 (WP_166914409.1, 466 aa), IPMB12_RS10470 (WP_166917368.1, 334 aa), IPMB12_RS11835 (WP_166917613.1, 422 aa)
- Upp, Uracil phosphoribosyltransferase (COG0035; EC 2.4.2.9): IPMB12_RS01570 (WP_166914284.1, 208 aa)
- NrdB, Ribonucleotide reductase beta subunit (COG0208; EC 1.17.4.1): IPMB12_RS11390 (WP_166917537.1, 376 aa)
- NrdA, Ribonucleotide reductase alpha subunit (COG0209; EC 1.17.4.1): IPMB12_RS11385 (WP_166917536.1, 760 aa)
- Udp, Uridine phosphorylase (COG2820; EC 2.4.2.3): IPMB12_RS00995 (WP_166914071.1, 250 aa), IPMB12_RS09365 (WP_166917092.1, 248 aa)
- URH1, Pyrimidine-specific ribonucleoside hydrolase (COG1957; EC 3.2.2.8): IPMB12_RS04025 (WP_166915191.1, 318 aa)
Not found in this genome: Cdd (COG0295), PyrR (COG2065), Udk (COG0572), DeoA (COG0213), Tdk (COG1435)
